Organism: Bacillus nakamurai. Proteins placed by automatic annotation (unreviewed entries).

Sub-pathway: 7,8-diaminononanoate from 8-amino-7-oxononanoate (SAM route)
Step 1 of 1: adenosylmethionine--8-amino-7-oxononanoate transaminase (EC 2.6.1.62). Genes: bioA (AXI58_12985, A0A150F9H2)
  (8S)-8-amino-7-oxononanoate + S-adenosyl-L-methionine = S-adenosyl-4-methylsulfanyl-2-oxobutanoate + (7R,8S)-7,8-diammoniononanoate [RHEA:16861]

Sub-pathway: biotin from 7,8-diaminononanoate
Step 1 of 2: dethiobiotin synthase (EC 6.3.3.3). Genes: bioD (AXI58_12995, A0A150F9Q7)
  (7R,8S)-7,8-diammoniononanoate + CO2 + ATP = (4R,5S)-dethiobiotin + ADP + phosphate + 3 H(+) [RHEA:15805]
  (7R,8S)-8-amino-7-(carboxyamino)nonanoate + ATP = (4R,5S)-dethiobiotin + ADP + phosphate + H(+) [RHEA:63684]
Step 2 of 2: biotin synthase (EC 2.8.1.6). Genes: bioB (AXI58_13000, A0A150F9H3)
  (4R,5S)-dethiobiotin + (sulfur carrier)-SH + 2 reduced [2Fe-2S]-[ferredoxin] + 2 S-adenosyl-L-methionine = (sulfur carrier)-H + biotin + 2 5'-deoxyadenosine + 2 L-methionine + 2 oxidized [2Fe-2S]-[ferredoxin] [RHEA:22060]

Not placed at a step:
Member: 8-amino-7-oxononanoate synthase (EC 2.3.1.47). Genes: AXI58_12990 (A0A150FAB0), AXI58_09630 (A0A150FAH7)
  6-carboxyhexanoyl-[ACP] + L-alanine + H(+) = (8S)-8-amino-7-oxononanoate + holo-[ACP] + CO2 [RHEA:42288]

Pathway: biotin biosynthesis (cofactor biosynthesis) in Bacillus nakamurai.
